A KEGG organism pathway
Organism: Hermetia illucens (black soldier fly) (Eukaryotes > Animals > Insects > Diptera)
The steps and any description are KEGG's general ones. This genome's genes are matched to them by orthology.

Interactions and regulation (reference wiring, genes placed by orthology)
  Ras85D activates Pi3K92E.
  Pi3K92E activates Phosphatidylinositol-3,4,5-trisphosphate.
  Phosphatidylinositol-3,4,5-trisphosphate activates Akt.
  Akt activates rut group (rut, Adcy2, Ac3, Adcy8, Ac13E).
  Akt inhibits foxo by phosphorylation.
  Akt activates Tor/raptor by phosphorylation.
  Akt indirectly activates AMPKalpha/alc.
  rut group activates 3',5'-Cyclic AMP.
  3',5'-Cyclic AMP activates Pka-C1/119657506 [PKA].
  Pka-C1/119657506 [PKA] inhibits foxo by phosphorylation.
  foxo induces expression of Sod2, 119649978 [katE] and Atg5.
  AMPKalpha/alc inhibits Tor/raptor.
  Tor/raptor activates S6k by phosphorylation.
  foxo induces expression of Sod2 group (Sod2, Sod1, Sod3, 119646173 [SOD1]) and Hsc70-4 group (Hsc70-4, l(2)efl, 119647853 [HSPA1_6_8], 119647870 [HSPA1_6_8], 119647892 [HSPA1_6_8], 119647905 [HSPA1_6_8], 119651188 [HSPA1_6_8], 119651189 [HSPA1_6_8], 119651364 [HSPA1_6_8], 119651365 [HSPA1_6_8], 119653206 [HSPA1_6_8]).
  Tor/raptor inhibits Thor.
  Thor induces expression of Sod2 group and Hsc70-4 group.
  119658333 [SIRT1] activates foxo.
  HDAC1 indirectly inhibits 119658333 [SIRT1].
  S6k inhibits fkh.
  fkh induces expression of Sod2 and 119649978 [katE].
  Ras85D activates ACXD.
  ACXD activates 3',5'-Cyclic AMP.

Genes
  Ras85D (119658733): ras-like protein 1 [K07827]
  Pi3K92E (119659423): phosphatidylinositol 4,5-bisphosphate 3-kinase catalytic subunit delta isoform [K00922; EC 2.7.1.153]
  Akt (119659227): RAC serine/threonine-protein kinase [K04456; EC 2.7.11.1]
  rut (119658368): Ca(2+)/calmodulin-responsive adenylate cyclase isoform X1 [K08041; EC 4.6.1.1]
  Adcy2 (119647624): adenylate cyclase type 2 isoform X1 [K08042; EC 4.6.1.1]
  Ac3 (119652956): adenylate cyclase type 3 [K08043; EC 4.6.1.1]
  Adcy8 (119648927): adenylyl cyclase 78C isoform X1 [K08048; EC 4.6.1.1]
  Ac13E (119656638): adenylate cyclase type 9 isoform X1 [K08049; EC 4.6.1.1]
  Pka-C1 (119648519): cAMP-dependent protein kinase catalytic subunit 1 [K04345; EC 2.7.11.11]
  119657506: cAMP-dependent protein kinase catalytic subunit 1-like isoform X1 [K04345; EC 2.7.11.11]
  foxo (119656677): forkhead box protein O [K09408]
  Sod2 (119655657): superoxide dismutase [Mn], mitochondrial [K04564; EC 1.15.1.1]
  119649978: catalase isoform X1 [K03781; EC 1.11.1.6]
  Atg5 (119654371): autophagy protein 5 isoform X1 [K08339]
  AMPKalpha (119654169): 5'-AMP-activated protein kinase catalytic subunit alpha-2 [K07198; EC 2.7.11.31]
  alc (119647134): 5'-AMP-activated protein kinase subunit beta-1 [K07199]
  Tor (119650868): serine/threonine-protein kinase Tor [K07203; EC 2.7.11.1]
  raptor (119660714): regulatory-associated protein of mTOR [K07204]
  S6k (119647551): ribosomal protein S6 kinase beta-2 isoform X1 [K04688; EC 2.7.11.1]
  119658333: NAD-dependent histone deacetylase sirtuin-1-like isoform X1 [K11411; EC 2.3.1.286]
  Ilp7 (119657804): probable insulin-like peptide 7 [K19805]
  119646173: superoxide dismutase [Cu-Zn] isoform X1 [K04565; EC 1.15.1.1]
  Sod1 (119649125): superoxide dismutase [Cu-Zn] [K04565; EC 1.15.1.1]
  Sod3 (119654891): extracellular superoxide dismutase [Cu-Zn] [K04565; EC 1.15.1.1]
  Thor (119651116): eukaryotic translation initiation factor 4E-binding protein 2 [K18644]
  119647853: major heat shock 70 kDa protein Ab [K03283]
  119647870: major heat shock 70 kDa protein Ab-like [K03283]
  119647892: major heat shock 70 kDa protein Ab-like [K03283]
  119647905: major heat shock 70 kDa protein Ab-like [K03283]
  119651188: major heat shock 70 kDa protein Ab-like [K03283]
  119651189: major heat shock 70 kDa protein Ab-like [K03283]
  119651364: major heat shock 70 kDa protein Ab-like [K03283]
  119651365: major heat shock 70 kDa protein Ab-like [K03283]
  119653206: major heat shock 70 kDa protein Ba-like [K03283]
  Hsc70-4 (119659716): heat shock 70 kDa protein cognate 4 [K03283]
  l(2)efl (119660128): protein lethal(2)essential for life [K09542]
  HDAC1 (119648216): LOW QUALITY PROTEIN: histone deacetylase HDAC1 [K06067; EC 3.5.1.98]
  fkh (119650917): protein fork head [K08035]
  ACXD (119649037): adenylyl cyclase X E isoform X1 [K01768; EC 4.6.1.1]

Name of this pathway: Longevity regulating pathway - multiple species - Hermetia illucens (black soldier fly)
KEGG pathway his04213
Class: Organismal Systems > Aging
